A KEGG organism pathway
Organism: Acromyrmex echinatior (Panamanian leafcutter ant) (Eukaryotes > Animals > Insects > Hymenoptera)
Projected from a reference pathway through KEGG orthologs, so not all of it need apply to this organism.

## Interactions and regulation (reference wiring, genes placed by orthology)
  Pex1 is linked to Pex6 (relation type not given).
  Pex13 is linked to Pex14 (relation type not given).
  Pex5 is linked to Pex14 (relation type not given).

## Genes
  Pex16 (105143434): peroxisomal membrane protein PEX16 [K13335]
  Pex3 (105149315): peroxisomal biogenesis factor 3 [K13336]
  Pex19 (105148515): peroxisomal biogenesis factor 19 isoform X1 [K13337]
  Pmp70 (105153666): ATP-binding cassette sub-family D member 3 isoform X1 [K05677; EC 7.6.2.4]
  Pex1 (105152060): peroxisome biogenesis protein 1 [K13338; EC 3.6.4.-]
  Pex6 (105147760): peroxisome assembly factor 2 isoform X1 [K13339; EC 3.6.4.-]
  Pex5 (105147019): peroxisomal targeting signal 1 receptor isoform X1 [K13342]
  Pex14 (105143215): peroxisomal membrane protein PEX14 [K13343]
  Pex13 (105148288): peroxisomal membrane protein PEX13 [K13344]
  Pex12 (105152174): peroxisome assembly protein 12 [K13345]
  Pex10 (105152362): peroxisome biogenesis factor 10 [K13346; EC 2.3.2.27]
  Pex2 (105148787): peroxisome biogenesis factor 2 [K06664; EC 2.3.2.27, 2.3.2.36]
  105144249: PXMP2/4 family protein 3 [K13347]
  105146826: mpv17-like protein 2 [K13348]
  105148740: mpv17-like protein 2 isoform X1 [K13348]
  105148763: mpv17-like protein [K13348]
  105152262: mpv17-like protein [K13349]
  Pex11ab (105152868): peroxisomal membrane protein 11B [K13352]
  Pex11c (105154702): peroxisomal membrane protein 11C [K13353]
  PMP34 (105144918): peroxisomal membrane protein PMP34 [K13354]
  Hacl (105154992): 2-hydroxyacyl-CoA lyase 1 isoform X1 [K12261; EC 4.1.2.63]
  Amacr (105143693): alpha-methylacyl-CoA racemase-like [K01796; EC 5.1.99.4]
  105153832: phytanoyl-CoA dioxygenase, peroxisomal-like [K00477; EC 1.14.11.18]
  Phyhd1 (105145740): phytanoyl-CoA dioxygenase-like [K00477; EC 1.14.11.18]
  105143947: phytanoyl-CoA dioxygenase, peroxisomal-like [K00477; EC 1.14.11.18]
  105143907: probable peroxisomal acyl-coenzyme A oxidase 1 [K00232; EC 1.3.3.6]
  105145346: peroxisomal acyl-coenzyme A oxidase 3 [K00232; EC 1.3.3.6]
  Mfe2 (105149946): peroxisomal multifunctional enzyme type 2-like isoform X1 [K12405; EC 1.1.1.-, 4.2.1.107, 4.2.1.119]
  ScpX (105153563): non-specific lipid-transfer protein [K08764; EC 2.3.1.176]
  105152340: delta(3,5)-Delta(2,4)-dienoyl-CoA isomerase, mitochondrial [K12663; EC 5.3.3.21]
  ABCD (105147422): LOW QUALITY PROTEIN: ATP-binding cassette sub-family D member 2 [K05676; EC 7.6.2.4]
  105144665: long-chain-fatty-acid--CoA ligase 1 isoform X1 [K01897; EC 6.2.1.3]
  Acsl (105150223): long-chain-fatty-acid--CoA ligase 4 [K01897; EC 6.2.1.3]
  105151086: enoyl-CoA delta isomerase 2, mitochondrial isoform X1 [K13239; EC 5.3.3.8]
  105153026: nucleoside diphosphate-linked moiety X motif 19, mitochondrial-like [K13355; EC 3.6.1.77]
  105151029: carnitine O-acetyltransferase-like isoform X1 [K00624; EC 2.3.1.7]
  105144399: malonyl-CoA decarboxylase, mitochondrial-like [K01578; EC 4.1.1.9]
  Dhap-at (105151630): dihydroxyacetone phosphate acyltransferase [K00649; EC 2.3.1.42]
  Agps (105146748): alkyldihydroxyacetonephosphate synthase [K00803; EC 2.5.1.26]
  105145286: putative fatty acyl-CoA reductase CG5065 [K13356; EC 1.2.1.84]
  105145287: putative fatty acyl-CoA reductase CG5065 [K13356; EC 1.2.1.84]
  105149759: LOW QUALITY PROTEIN: putative fatty acyl-CoA reductase CG5065 [K13356; EC 1.2.1.84]
  105147934: putative fatty acyl-CoA reductase CG5065 [K13356; EC 1.2.1.84]
  105147979: fatty acyl-CoA reductase 1-like [K13356; EC 1.2.1.84]
  105147980: fatty acyl-CoA reductase 1-like [K13356; EC 1.2.1.84]
  105149749: putative fatty acyl-CoA reductase CG5065 isoform X1 [K13356; EC 1.2.1.84]
  105149751: putative fatty acyl-CoA reductase CG5065 isoform X1 [K13356; EC 1.2.1.84]
  105149752: LOW QUALITY PROTEIN: putative fatty acyl-CoA reductase CG8306 [K13356; EC 1.2.1.84]
  105149754: LOW QUALITY PROTEIN: putative fatty acyl-CoA reductase CG5065 [K13356; EC 1.2.1.84]
  105154672: putative fatty acyl-CoA reductase CG5065 [K13356; EC 1.2.1.84]
  105149253: fatty acyl-CoA reductase 1-like isoform X1 [K13356; EC 1.2.1.84]
  105154223: putative fatty acyl-CoA reductase CG5065 [K13356; EC 1.2.1.84]
  105148084: putative fatty acyl-CoA reductase CG5065 [K13356; EC 1.2.1.84]
  105148085: fatty acyl-CoA reductase 1-like [K13356; EC 1.2.1.84]
  105149705: putative fatty acyl-CoA reductase CG5065 [K13356; EC 1.2.1.84]
  105149021: putative fatty acyl-CoA reductase CG5065 [K13356; EC 1.2.1.84]
  105145884: mevalonate kinase-like [K00869; EC 2.7.1.36]
  105150268: uncharacterized protein LOC105150268 [K00869; EC 2.7.1.36]
  105150269: uncharacterized protein LOC105150269 [K00869; EC 2.7.1.36]
  105150273: mevalonate kinase-like [K00869; EC 2.7.1.36]
  105150274: mevalonate kinase-like [K00869; EC 2.7.1.36]
  105150815: mevalonate kinase-like [K00869; EC 2.7.1.36]
  Pmvk (105154732): phosphomevalonate kinase [K13273; EC 2.7.4.2]
  105145415: D-aspartate oxidase [K00273; EC 1.4.3.3]
  Daao1 (105147298): D-aspartate oxidase [K00272; EC 1.4.3.1]
  105154247: isocitrate dehydrogenase [NADP] cytoplasmic [K00031; EC 1.1.1.42]
  Hmgcl (105154502): hydroxymethylglutaryl-CoA lyase, mitochondrial [K01640; EC 4.1.3.4]
  Hao (105153081): hydroxyacid oxidase 1 [K11517; EC 1.1.3.15]
  Cat (105151151): catalase [K03781; EC 1.11.1.6]
  Prx5 (105151773): peroxiredoxin-5, mitochondrial [K11187; EC 1.11.1.24]
  105143175: superoxide dismutase [Cu-Zn], chloroplastic-like isoform X1 [K04565; EC 1.15.1.1]
  105143176: LOW QUALITY PROTEIN: superoxide dismutase [Cu-Zn]-like [K04565; EC 1.15.1.1]
  Sod1 (105154888): superoxide dismutase [Cu-Zn] [K04565; EC 1.15.1.1]
  Sod2 (105143328): superoxide dismutase [Mn], mitochondrial [K04564; EC 1.15.1.1]
  Prx2 (105149769): peroxiredoxin 1 [K13279; EC 1.11.1.24]
  ry (105147363): xanthine dehydrogenase isoform X1 [K00106; EC 1.17.1.4, 1.17.3.2]
  105150087: xanthine dehydrogenase/oxidase-like isoform X1 [K00106; EC 1.17.1.4, 1.17.3.2]
  105150088: xanthine dehydrogenase-like isoform X1 [K00106; EC 1.17.1.4, 1.17.3.2]
  105150095: xanthine dehydrogenase/oxidase-like [K00106; EC 1.17.1.4, 1.17.3.2]
  Dhrs4 (105143619): dehydrogenase/reductase SDR family member 4 [K11147; EC 1.1.-.-]

Name of this pathway: Peroxisome - Acromyrmex echinatior (Panamanian leafcutter ant)
KEGG pathway aec04146
Class: Cellular Processes > Transport and catabolism
